A KEGG organism pathway
Organism: Streptomyces nigra (Prokaryotes > Bacteria > Actinomycetota > Streptomyces)
Projected from a reference pathway through KEGG orthologs, so not all of it need apply to this organism.
Only part of this genome's gene assignments is listed here.

[Reactions]
  3-Cyano-L-alanine => gamma-Glutamyl-beta-cyanoalanine. 3-Cyano-L-alanine + L-Glutamate <=> gamma-Glutamyl-beta-cyanoalanine + H2O (R03970, EC 2.3.2.2). Catalysed by gamma-glutamyltranspeptidase / glutathione hydrolase: DC008_26545, ggt (DC008_28185), DC008_28285.
  3-Aminopropiononitrile => gamma-Glutamyl-beta-aminopropiononitrile. 3-Aminopropiononitrile + L-Glutamate <=> gamma-Glutamyl-beta-aminopropiononitrile + H2O (R03971, EC 2.3.2.2). Catalysed by gamma-glutamyltranspeptidase / glutathione hydrolase: DC008_26545, ggt, DC008_28285.
  Dhurrin => (S)-4-Hydroxymandelonitrile. Dhurrin + H2O <=> (S)-4-Hydroxymandelonitrile + beta-D-Glucose (R10035, EC 3.2.1.21). Catalysed by beta-glucosidase: DC008_10225; beta-glucosidase: DC008_10845, DC008_12355, DC008_28960, DC008_33230, DC008_33550.
  Glycine <=> L-Serine. 5,10-Methylenetetrahydrofolate + Glycine + H2O <=> Tetrahydrofolate + L-Serine (R00945, EC 2.1.2.1). Catalysed by glycine hydroxymethyltransferase: DC008_21515, DC008_23965, DC008_24510.
  Prunasin => Mandelonitrile. Prunasin + H2O <=> Mandelonitrile + D-Glucose (R02558, EC 3.2.1.21). Catalysed by beta-glucosidase: DC008_10225; beta-glucosidase: DC008_10845, DC008_12355, DC008_28960, DC008_33230, DC008_33550.
  Amygdalin => Prunasin. Prunasin + D-Glucose <=> Amygdalin + H2O (R02985, EC 3.2.1.21). Catalysed by beta-glucosidase: DC008_10225; beta-glucosidase: DC008_10845, DC008_12355, DC008_28960, DC008_33230, DC008_33550.
  Lotaustralin => (2R)-2-Hydroxy-2-methylbutanenitrile. Lotaustralin + H2O <=> (2R)-2-Hydroxy-2-methylbutanenitrile + beta-D-Glucose (R10039, EC 3.2.1.21). Catalysed by beta-glucosidase: DC008_10225; beta-glucosidase: DC008_10845, DC008_12355, DC008_28960, DC008_33230, DC008_33550.
  Linamarin => Acetone cyanohydrin. Linamarin + H2O <=> Acetone cyanohydrin + beta-D-Glucose (R10040, EC 3.2.1.21). Catalysed by beta-glucosidase: DC008_10225; beta-glucosidase: DC008_10845, DC008_12355, DC008_28960, DC008_33230, DC008_33550.

The pathway described above: Cyanoamino acid metabolism - Streptomyces nigra
KEGG pathway snz00460
Class: Metabolism > Metabolism of other amino acids
